ORUFI07G23760 targets
Oryza rufipogon, PlantRegMap

Method: promoter scan with the factor's binding motif, no further support

Genes with the motif in their promoter (264):
EPlORUG00000000085, EPlORUG00000001096, EPlORUG00000001134, EPlORUG00000001729, EPlORUG00000002333, EPlORUG00000002671, EPlORUG00000002828, EPlORUG00000002869, ORUFI01G01080, ORUFI01G01480, ORUFI01G01490, ORUFI01G02130, ORUFI01G02270, ORUFI01G03880, ORUFI01G03890, ORUFI01G09990, ORUFI01G10000, ORUFI01G10040, ORUFI01G10090, ORUFI01G10790, ORUFI01G10970, ORUFI01G11090, ORUFI01G12100, ORUFI01G13010, ORUFI01G13980,
ORUFI01G14270, ORUFI01G14480, ORUFI01G14720, ORUFI01G16360, ORUFI01G18710, ORUFI01G19350, ORUFI01G19630, ORUFI01G20210, ORUFI01G20370, ORUFI01G20380, ORUFI01G25970, ORUFI01G25980, ORUFI01G26310, ORUFI01G26830, ORUFI01G28160, ORUFI01G28170, ORUFI01G29070, ORUFI01G31370, ORUFI01G31490, ORUFI01G34260, ORUFI01G34270, ORUFI01G35710, ORUFI01G35830, ORUFI01G37670, ORUFI01G41290,
ORUFI01G41680, ORUFI01G43980, ORUFI01G44770, ORUFI01G44780, ORUFI01G44980, ORUFI01G49010, ORUFI01G49340, ORUFI02G00540, ORUFI02G01570, ORUFI02G03930, ORUFI02G05200, ORUFI02G07530, ORUFI02G10180, ORUFI02G10390, ORUFI02G11360, ORUFI02G19600, ORUFI02G20090, ORUFI02G20680, ORUFI02G23460, ORUFI02G24900, ORUFI02G28940, ORUFI02G31860, ORUFI02G34920, ORUFI02G38470, ORUFI02G39360,
ORUFI03G01890, ORUFI03G02380, ORUFI03G02430, ORUFI03G02700, ORUFI03G02900, ORUFI03G03130, ORUFI03G07220, ORUFI03G09460, ORUFI03G12330, ORUFI03G14140, ORUFI03G14180, ORUFI03G14400, ORUFI03G17520, ORUFI03G18870, ORUFI03G20000, ORUFI03G20280, ORUFI03G26760, ORUFI03G28140, ORUFI03G28180, ORUFI03G29160, ORUFI03G30450, ORUFI03G31280, ORUFI03G32820, ORUFI03G33050, ORUFI03G33330,
ORUFI03G34100, ORUFI03G36460, ORUFI03G37850, ORUFI03G37860, ORUFI03G38200, ORUFI03G38270, ORUFI03G40330, ORUFI03G41320, ORUFI03G42120, ORUFI04G00310, ORUFI04G03670, ORUFI04G05170, ORUFI04G07320, ORUFI04G07330, ORUFI04G09440, ORUFI04G11180, ORUFI04G13600, ORUFI04G18080, ORUFI04G18320, ORUFI04G18710, ORUFI04G20120, ORUFI04G22970, ORUFI04G23680, ORUFI04G28350, ORUFI04G29490,
ORUFI04G30250, ORUFI04G31030, ORUFI04G31040, ORUFI04G31940, ORUFI04G32350, ORUFI04G32640, ORUFI05G01740, ORUFI05G02950, ORUFI05G05660, ORUFI05G08790, ORUFI05G10350, ORUFI05G10410, ORUFI05G11990, ORUFI05G13040, ORUFI05G14470, ORUFI05G16380, ORUFI05G18120, ORUFI05G21200, ORUFI05G23220, ORUFI05G23850, ORUFI05G24840, ORUFI05G25320, ORUFI05G27080, ORUFI05G27330, ORUFI05G27510,
ORUFI05G28200, ORUFI05G28230, ORUFI05G28320, ORUFI05G28510, ORUFI06G01550, ORUFI06G01560, ORUFI06G01940, ORUFI06G06570, ORUFI06G09930, ORUFI06G10970, ORUFI06G13440, ORUFI06G16240, ORUFI06G17920, ORUFI06G17960, ORUFI06G19630, ORUFI06G19880, ORUFI06G20280, ORUFI06G20540, ORUFI06G22670, ORUFI06G22790, ORUFI06G23600, ORUFI06G24130, ORUFI06G27610, ORUFI06G28570, ORUFI06G28880,
ORUFI06G29510, ORUFI07G01360, ORUFI07G03070, ORUFI07G03690, ORUFI07G06170, ORUFI07G11840, ORUFI07G12920, ORUFI07G15400, ORUFI07G16800, ORUFI07G16830, ORUFI07G23120, ORUFI07G25740, ORUFI08G00080, ORUFI08G00820, ORUFI08G00830, ORUFI08G01740, ORUFI08G01930, ORUFI08G07070, ORUFI08G07690, ORUFI08G09740, ORUFI08G09750, ORUFI08G10970, ORUFI08G12960, ORUFI08G13820, ORUFI08G14410,
ORUFI08G16610, ORUFI08G16630, ORUFI08G19190, ORUFI08G20140, ORUFI08G20880, ORUFI08G21100, ORUFI08G21190, ORUFI08G21420, ORUFI08G23640, ORUFI08G25330, ORUFI08G25430, ORUFI09G00080, ORUFI09G01660, ORUFI09G09080, ORUFI09G09530, ORUFI09G10340, ORUFI09G13720, ORUFI09G16260, ORUFI09G16270, ORUFI09G18110, ORUFI09G18430, ORUFI09G19230, ORUFI09G20070, ORUFI10G02980, ORUFI10G05120,
ORUFI10G07620, ORUFI10G11760, ORUFI10G13180, ORUFI10G19440, ORUFI10G19650, ORUFI10G19660, ORUFI10G19700, ORUFI11G00350, ORUFI11G01580, ORUFI11G02580, ORUFI11G02820, ORUFI11G02830, ORUFI11G06850, ORUFI11G07690, ORUFI11G08170, ORUFI11G08670, ORUFI11G09330, ORUFI11G10280, ORUFI11G10300, ORUFI11G14110, ORUFI11G14380, ORUFI11G15070, ORUFI11G15820, ORUFI11G18190, ORUFI11G21170,
ORUFI11G21450, ORUFI11G23660, ORUFI12G00450, ORUFI12G01700, ORUFI12G02690, ORUFI12G07050, ORUFI12G07210, ORUFI12G08430, ORUFI12G08730, ORUFI12G08850, ORUFI12G09960, ORUFI12G14760, ORUFI12G17060, ORUFI12G20980
